phosphatidylglycerol biosynthesis II (non-plastidic)

Organism: Cannabis sativa Purple Kush
Source: Csativa_pkCyc enzyme list, placed on PMN pathways by enzyme name (computationally predicted pathway/genome database)

Reactions in order:
[CDP-diacylglycerol biosynthesis I]
1. glycerone phosphate + NAD(P)H + H+ => sn-glycerol 3-phosphate + NAD(P)+ (EC 1.1.1.94; GLYC3PDEHYDROGBIOSYN-RXN)
   no enzyme is linked to this step in the database
2. an acyl-CoA + sn-glycerol 3-phosphate => a 2-lysophosphatidate + coenzyme A (EC 2.3.1.15; RXN-1381)
   enzyme: acyl-CoA:sn-glycerol-3-phosphate 1-O-acyltransferase, encoded by PK26796.1, PK09605.1, PK16296.1, PK17045.1, PK07671.1, PK27834.1, PK11449.1, PK01192.1, PK16265.1, PK10905.1
3. an acyl-CoA + a 2-lysophosphatidate => a phosphatidate + coenzyme A (EC 2.3.1.51; RXN-1623)
   enzyme: acyl-CoA:1-acyl-sn-glycerol-3-phosphate 2-O-acyltransferase, encoded by PK26672.1, PK27783.1, PK05361.1, PK11847.1, PK10253.1, PK11698.1
4. CTP + a phosphatidate + H+ => a CDP-diacylglycerol + diphosphate (EC 2.7.7.41; CDPDIGLYSYN-RXN)
   enzyme: CTP:phosphatidate cytidyltransferase, encoded by PK29245.1, PK03371.1, PK07351.1, PK07008.1, PK15054.1, PK01868.1, PK07130.1
5. a CDP-diacylglycerol + sn-glycerol 3-phosphate => CMP + a phosphatidylglycerophosphate + H+ (EC 2.7.8.5; PHOSPHAGLYPSYN-RXN)
   enzyme: phosphatidylglycerophosphate synthase, encoded by PK28240.1
6. a phosphatidylglycerophosphate + H2O => a phosphatidylglycerol + phosphate (EC 3.1.3.27; PGPPHOSPHA-RXN)
   enzyme: phosphatidylglycerophosphatase, encoded by PK12509.1

Genes (25): PK26796.1, PK09605.1, PK16296.1, PK17045.1, PK07671.1, PK27834.1, PK11449.1, PK01192.1, PK16265.1, PK10905.1, PK26672.1, PK27783.1, PK05361.1, PK11847.1, PK10253.1, PK11698.1, PK29245.1, PK03371.1, PK07351.1, PK07008.1, PK15054.1, PK01868.1, PK07130.1, PK28240.1, PK12509.1

Identifier: PWY4FS-8
Pathway class: Phosphatidylglycerol Biosynthesis
Sub-pathways: CDP-diacylglycerol biosynthesis I
Evidence in the reference record: computational

Summary (from the reference record of this pathway):
The biosynthesis of phosphatidylglycerol occurs at three subcellular locations, chloroplast, mitochondrion and ER. The chloroplastidic pathway (phosphatidylglycerol biosynthesis I (plastidic)) utilizes acyl-ACP as the acyl-donor [PMID 16774646], whereas the non-chloroplastidic pathway (depicted here) uses acyl-CoA as the acyl-donor.
